UDP-α-D-galacturonate biosynthesis I (from UDP-D-glucuronate)

Organism: Catharanthus roseus
Source: CroseusCyc enzyme list, placed on PMN pathways by enzyme name (computationally predicted pathway/genome database)

Reactions in order:
1. UDP-α-D-glucuronate => UDP-α-D-galacturonate (EC 5.1.3.6; UDP-GLUCURONATE-4-EPIMERASE-RXN)
   enzyme: UDP-glucuronate 4-epimerase, encoded by CRO_123981, CRO_131982, CRO_103264, CRO_119514, CRO_110034

Genes (5): CRO_123981, CRO_131982, CRO_103264, CRO_119514, CRO_110034

Identifier: PWY-4861
Synonyms: UDP-galacturonic acid biosynthesis; UDP-GalA biosynthesis; UDP-D-galacturonate biosynthesis I (from UDP-D-glucuronate)
Pathway class: UDP-sugar Biosynthesis
Part of: UDP-sugars interconversion
Evidence in the reference record: computational

Summary (from the reference record of this pathway):
General Information: Galacturonate (GalA) is a major sugar residue of plant polysaccharides and a minor component of some plant arabinogalactan proteins [PMID 8727785]. GalA is also found in various cell-surface polysaccharides of different Gram-negative and Gram-positive bacteria (for review, see [PMID 15563616]). The incorporation of GalA into those polysaccharides is performed by transfer of the GalA residue from its activated nucleotide-sugar form: UDP-α-D-galacturonate (UDP-GalA). This nucleotide sugar is formed through the conversion of UDP-α-D-glucuronate (UDP-GlcA) to UDP-GalA by a nucleotide-sugar 4-epimerase. For some plants, the UDP-α-D-glucuronate biosynthesis (from myo-inositol) leading to the formation of UDP-GlcA from myo-inositol was shown to be a major source of UDP-GalA. However, myo-inositol is not always a quantitatively important source of carbon for cell wall uronide and pentose units.
